Cysteine and methionine metabolism - Serratia inhibens
KEGG pathway sply00270
Organism: Serratia inhibens (Prokaryotes > Bacteria > Enterobacteria > Serratia)
The steps and any description are KEGG's general ones. This genome's genes are matched to them by orthology.
Class: Metabolism > Amino acid metabolism

Cysteine and methionine are sulfur-containing amino acids. Cysteine is synthesized from serine through different pathways in different organism groups. In bacteria and plants, cysteine is converted from serine (via acetylserine) by transfer of hydrogen sulfide. In animals, methionine-derived homocysteine is used as sulfur source and its condensation product with serine (cystathionine) is converted to cysteine. Cysteine is metabolized to pyruvate in multiple routes. Methionine is an essential amino acid, which animals cannot synthesize. In bacteria and plants, methionine is synthesized from aspartate. S-Adenosylmethionine (SAM), synthesized from methionine and ATP, is a methyl group donor in many important transfer reactions including DNA methylation for regulation of gene expression. SAM may also be used to regenerate methionine in the methionine salvage pathway.

## Methionine salvage pathway (module M00034, complete in this genome)
1. L-Methionine => S-Adenosyl-L-methionine. Orthophosphate + Diphosphate + S-Adenosyl-L-methionine <=> ATP + L-Methionine + H2O (R00177, EC 2.5.1.6). Catalysed by S-adenosylmethionine synthetase: metK (Q5A_021055).
2. S-Adenosyl-L-methionine => S-Adenosylmethioninamine. S-Adenosyl-L-methionine + H+ <=> S-Adenosylmethioninamine + CO2 (R00178, EC 4.1.1.50). Catalysed by S-adenosylmethionine decarboxylase: speD (Q5A_021200).
3. S-Adenosylmethioninamine => 5'-Methylthioadenosine. S-Adenosylmethioninamine + Putrescine <=> 5'-Methylthioadenosine + Spermidine (R01920, EC 2.5.1.16). Catalysed by spermidine synthase: speE_2 (Q5A_021195).
4. 5'-Methylthioadenosine => 5-Methylthio-D-ribose. 5'-Methylthioadenosine + H2O <=> Adenine + 5-Methylthio-D-ribose (R01401, EC 3.2.2.9). Catalysed by adenosylhomocysteine nucleosidase: mtnN_1 (Q5A_003425), mtnN_2 (Q5A_008145).
5. 5-Methylthio-D-ribose => S-Methyl-5-thio-D-ribose 1-phosphate. ATP + 5-Methylthio-D-ribose <=> ADP + S-Methyl-5-thio-D-ribose 1-phosphate (R04143, EC 2.7.1.100). Catalysed by 5-methylthioribose kinase: mtnK (Q5A_004260).
  Alternative to steps 4-5: 5'-Methylthioadenosine => S-Methyl-5-thio-D-ribose 1-phosphate. 5'-Methylthioadenosine + Orthophosphate <=> Adenine + S-Methyl-5-thio-D-ribose 1-phosphate (R01402, EC 2.4.2.28). Catalysed by purine-nucleoside/S-methyl-5'-thioadenosine phosphorylase / adenosine deaminase: yfiH_1 (Q5A_003925).
6. S-Methyl-5-thio-D-ribose 1-phosphate <=> S-Methyl-5-thio-D-ribulose 1-phosphate (R04420, EC 5.3.1.23). Catalysed by methylthioribose-1-phosphate isomerase: mtnA (Q5A_004255).
7. S-Methyl-5-thio-D-ribulose 1-phosphate => 2,3-Diketo-5-methylthiopentyl-1-phosphate. S-Methyl-5-thio-D-ribulose 1-phosphate <=> 2,3-Diketo-5-methylthiopentyl-1-phosphate + H2O (R07392, EC 4.2.1.109). Catalysed by methylthioribulose-1-phosphate dehydratase: mtnB (Q5A_004240).
8. 2,3-Diketo-5-methylthiopentyl-1-phosphate => 2-Hydroxy-3-keto-5-methylthiopentenyl-1-phosphate. Reaction R07393. No gene is listed for this step.
9. 2-Hydroxy-3-keto-5-methylthiopentenyl-1-phosphate => 1,2-Dihydroxy-5-(methylthio)pent-1-en-3-one. Reaction R07394. No gene is listed for this step.
  Alternative to steps 8-9: 2,3-Diketo-5-methylthiopentyl-1-phosphate => 1,2-Dihydroxy-5-(methylthio)pent-1-en-3-one. 2,3-Diketo-5-methylthiopentyl-1-phosphate + H2O <=> 1,2-Dihydroxy-5-(methylthio)pent-1-en-3-one + Orthophosphate (R07395, EC 3.1.3.77). Catalysed by enolase-phosphatase E1: dehH2 (Q5A_004245).
10. 1,2-Dihydroxy-5-(methylthio)pent-1-en-3-one => 4-Methylthio-2-oxobutanoic acid. 1,2-Dihydroxy-5-(methylthio)pent-1-en-3-one + Oxygen <=> 4-Methylthio-2-oxobutanoic acid + Formate (R07364, EC 1.13.11.54). Catalysed by 1,2-dihydroxy-3-keto-5-methylthiopentene dioxygenase: mtnD_1 (Q5A_004250).
11. 4-Methylthio-2-oxobutanoic acid => L-Methionine. 4-Methylthio-2-oxobutanoic acid + L-Glutamate <=> L-Methionine + 2-Oxoglutarate (R07396, EC 2.6.1.57). Catalysed by aromatic-amino-acid transaminase: tyrB (Q5A_023185).

## Methionine biosynthesis, aspartate => homoserine => methionine (module M00017, complete in this genome)
1. L-Aspartate => 4-Phospho-L-aspartate. ATP + L-Aspartate <=> ADP + 4-Phospho-L-aspartate (R00480, EC 2.7.2.4). Catalysed by aspartate kinase: lysC (Q5A_023345); bifunctional aspartokinase / homoserine dehydrogenase 1: thrA (Q5A_002930); bifunctional aspartokinase / homoserine dehydrogenase 2: metL (Q5A_024855).
2. 4-Phospho-L-aspartate => L-Aspartate 4-semialdehyde. L-Aspartate 4-semialdehyde + Orthophosphate + NADP+ <=> 4-Phospho-L-aspartate + NADPH + H+ (R02291, EC 1.2.1.11). Catalysed by aspartate-semialdehyde dehydrogenase: asd_2 (Q5A_024205).
3. L-Aspartate 4-semialdehyde <=> L-Homoserine. L-Homoserine + NAD+ <=> L-Aspartate 4-semialdehyde + NADH + H+ (R01773, EC 1.1.1.3). Catalysed by bifunctional aspartokinase / homoserine dehydrogenase 1: thrA; bifunctional aspartokinase / homoserine dehydrogenase 2: metL. Alternatively: L-Homoserine + NADP+ <=> L-Aspartate 4-semialdehyde + NADPH + H+ (R01775, EC 1.1.1.3). Catalysed by bifunctional aspartokinase / homoserine dehydrogenase 1: thrA; bifunctional aspartokinase / homoserine dehydrogenase 2: metL.
4. L-Homoserine <=> O-Succinyl-L-homoserine. Succinyl-CoA + L-Homoserine <=> CoA + O-Succinyl-L-homoserine (R01777, EC 2.3.1.46). Catalysed by homoserine O-succinyltransferase/O-acetyltransferase: metA (Q5A_023435).
5. O-Succinyl-L-homoserine => L-Cystathionine. O-Succinyl-L-homoserine + L-Cysteine <=> L-Cystathionine + Succinate (R03260, EC 2.5.1.48). Catalysed by cystathionine gamma-synthase: metB (Q5A_024860).
6. From the product of step 3: L-Homoserine => O-Phospho-L-homoserine. ATP + L-Homoserine <=> ADP + O-Phospho-L-homoserine (R01771, EC 2.7.1.39). Catalysed by homoserine kinase: thrB (Q5A_002935).
7. O-Phospho-L-homoserine => L-Cystathionine. Reaction R13363. No gene is listed for this step.
8. L-Cystathionine => L-Homocysteine. L-Cystathionine + H2O <=> L-Homocysteine + Ammonia + Pyruvate (R01286, EC 4.4.1.13). Catalysed by cysteine-S-conjugate beta-lyase: metC_2 (Q5A_022110); cysteine-S-conjugate beta-lyase: patB_1 (Q5A_011620), patB_2 (Q5A_014610).
9. L-Homocysteine => L-Methionine. 5-Methyltetrahydrofolate + L-Homocysteine <=> Tetrahydrofolate + L-Methionine (R00946, EC 2.1.1.13). Catalysed by 5-methyltetrahydrofolate--homocysteine methyltransferase: metH (Q5A_023390). Alternatively: 5-Methyltetrahydropteroyltri-L-glutamate + L-Homocysteine <=> Tetrahydropteroyltri-L-glutamate + L-Methionine (R04405, EC 2.1.1.14). Catalysed by 5-methyltetrahydropteroyltriglutamate--homocysteine methyltransferase: metE_1 (Q5A_001080), xecA1 (Q5A_016420).

## Methionine degradation (module M00035, complete in this genome)
1. L-Methionine => S-Adenosyl-L-methionine. Reaction R00177 (metK), as in step 1 of module M00034.
2. S-Adenosyl-L-methionine => S-Adenosyl-L-homocysteine. S-Adenosyl-L-methionine + DNA cytosine <=> S-Adenosyl-L-homocysteine + 5-Methylcytosine in DNA (R04858, EC 2.1.1.37). Catalysed by DNA (cytosine-5)-methyltransferase 1: dcm (Q5A_002440).
3. S-Adenosyl-L-homocysteine => L-Homocysteine. S-Adenosyl-L-homocysteine + H2O <=> Adenosine + L-Homocysteine (R00192, EC 3.13.2.1). Catalysed by adenosylhomocysteinase: ahcY (Q5A_006770).
4. L-Serine + L-Homocysteine => L-Cystathionine. L-Serine + L-Homocysteine <=> L-Cystathionine + H2O (R01290, EC 4.2.1.22). Catalysed by cystathionine beta-synthase: cbs (Q5A_008100), cysM_1 (Q5A_011975).

## Cysteine biosynthesis, serine => cysteine (module M00021, complete in this genome)
1. L-Serine <=> O-Acetyl-L-serine. L-Serine + Acetyl-CoA <=> O-Acetyl-L-serine + CoA (R00586, EC 2.3.1.30). Catalysed by serine O-acetyltransferase: cysE_1 (Q5A_012950), cysE_2 (Q5A_025010).
2. O-Acetyl-L-serine + Hydrogen sulfide => L-Cysteine. O-Acetyl-L-serine + Hydrogen sulfide <=> L-Cysteine + Acetate (R00897, EC 2.5.1.47). Catalysed by cysteine synthase: sbnA_1 (Q5A_005020), cysK (Q5A_018230).

## Cysteine biosynthesis, methionine => cysteine (module M00609, partly present)
1. L-Methionine => S-Adenosyl-L-methionine. Reaction R00177 (metK), as in step 1 of module M00034.
2. S-Adenosyl-L-methionine => S-Adenosyl-L-homocysteine. Reaction R10404. No gene is listed for this step.
3. S-Adenosyl-L-homocysteine => S-Ribosyl-L-homocysteine. S-Adenosyl-L-homocysteine + H2O <=> S-Ribosyl-L-homocysteine + Adenine (R00194, EC 3.2.2.9). Catalysed by adenosylhomocysteine nucleosidase: mtnN_1, mtnN_2.
4. S-Ribosyl-L-homocysteine => L-Homocysteine. S-Ribosyl-L-homocysteine <=> (S)-4,5-Dihydroxypentane-2,3-dione + L-Homocysteine (R01291, EC 4.4.1.21). Catalysed by S-ribosylhomocysteine lyase: luxS (Q5A_003745).
5. L-Homocysteine => L-Cystathionine. Reaction R10305. No gene is listed for this step.
6. L-Cystathionine <=> L-Cysteine. L-Cystathionine + H2O <=> L-Cysteine + Ammonia + 2-Oxobutanoate (R01001, EC 4.4.1.1). Catalysed by cystathionine gamma-lyase: metC_1 (Q5A_008095).

## Further reactions
  L-Methionine => Methanethiol. L-Methionine + H2O <=> Methanethiol + Ammonia + 2-Oxobutanoate (R00654, EC 4.4.1.11). Catalysed by methionine-gamma-lyase: mdeA (Q5A_003525).
  S-Adenosyl-L-methionine => N-Acyl-L-homoserine lactone + 5'-Methylthioadenosine. Acyl-[acyl-carrier protein] + S-Adenosyl-L-methionine <=> Acyl-carrier protein + 5'-Methylthioadenosine + N-Acyl-L-homoserine lactone (R08940, EC 2.3.1.184). Catalysed by acyl homoserine lactone synthase: esaI (Q5A_002380).
  1,2-Dihydroxy-5-(methylthio)pent-1-en-3-one => 3-(Methylthio)propanoate. 1,2-Dihydroxy-5-(methylthio)pent-1-en-3-one + Oxygen <=> 3-(Methylthio)propanoate + Formate + CO (R07363, EC 1.13.11.53). Catalysed by 1,2-dihydroxy-3-keto-5-methylthiopentene dioxygenase: mtnD_1.
  L-Homocysteine => L-Methionine. S-Methyl-L-methionine + L-Homocysteine <=> 2 L-Methionine (R11063, EC 2.1.1.10). Catalysed by homocysteine S-methyltransferase: mmuM (Q5A_018345).
  L-Homoserine => O-Acetyl-L-homoserine. Acetyl-CoA + L-Homoserine <=> CoA + O-Acetyl-L-homoserine (R01776, EC 2.3.1.31). Catalysed by homoserine O-succinyltransferase/O-acetyltransferase: metA.
  O-Acetyl-L-homoserine => L-Homocysteine. O-Acetyl-L-homoserine + Thiosulfate + Thioredoxin + H+ <=> L-Homocysteine + Sulfite + Thioredoxin disulfide + Acetate (R02026). Catalysed by cystathionine gamma-synthase: metB.
  O-Acetyl-L-homoserine => L-Cystathionine. O-Acetyl-L-homoserine + L-Cysteine <=> L-Cystathionine + Acetate (R03217, EC 2.5.1.48). Catalysed by cystathionine gamma-synthase: metB.
  O-Succinyl-L-homoserine => 2-Oxobutanoate. O-Succinyl-L-homoserine + H2O <=> 2-Oxobutanoate + Succinate + Ammonia (R00999, EC 2.5.1.48). Catalysed by cystathionine gamma-synthase: metB.
  2-Oxobutanoate <=> (S)-2-Aminobutanoate. (S)-2-Aminobutanoate + 2-Oxoglutarate <=> 2-Oxobutanoate + L-Glutamate (R10991, EC 2.6.1.42). Catalysed by branched-chain amino acid aminotransferase: ilvE (Q5A_024675).
  (S)-2-Aminobutanoate => gamma-L-Glutamyl-L-2-aminobutyrate. ATP + L-Glutamate + (S)-2-Aminobutanoate <=> ADP + Orthophosphate + gamma-L-Glutamyl-L-2-aminobutyrate (R10993, EC 6.3.2.2). Catalysed by glutamate---cysteine ligase: gshA (Q5A_003740).
  O-Succinyl-L-homoserine => L-Homocysteine. O-Succinyl-L-homoserine + Hydrogen sulfide <=> L-Homocysteine + Succinate (R01288, EC 2.5.1.48). Catalysed by cystathionine gamma-synthase: metB.
  L-Cysteine <=> Pyruvate. L-Cysteine + H2O <=> Hydrogen sulfide + Pyruvate + Ammonia (R00782, EC 4.4.1.1, 4.4.1.13). Catalysed by cystathionine gamma-lyase: metC_1; cysteine-S-conjugate beta-lyase: metC_2; cysteine-S-conjugate beta-lyase: patB_1, patB_2.
  3-Sulfino-L-alanine => 3-Sulfinylpyruvate. 3-Sulfino-L-alanine + 2-Oxoglutarate <=> 3-Sulfinylpyruvate + L-Glutamate (R02619, EC 2.6.1.1). Catalysed by aspartate aminotransferase: aspC (Q5A_008590).
  Mercaptopyruvate => Pyruvate. Mercaptopyruvate + Thioredoxin <=> Hydrogen sulfide + Pyruvate + Thioredoxin disulfide (R03105, EC 2.8.1.2). Catalysed by thiosulfate/3-mercaptopyruvate sulfurtransferase: sseA (Q5A_007175).
  L-Cysteine <=> Mercaptopyruvate. L-Cysteine + 2-Oxoglutarate <=> Mercaptopyruvate + Glutamate (R00896, EC 2.6.1.1). Catalysed by aspartate aminotransferase: aspC.
  L-Cysteate <=> 3-Sulfopyruvate. L-Cysteate + 2-Oxoglutarate <=> 3-Sulfopyruvate + L-Glutamate (R02433, EC 2.6.1.1). Catalysed by aspartate aminotransferase: aspC.
  L-Cysteine <=> D-Cysteine (R00903, EC 5.1.1.10). Catalysed by amino-acid racemase: Q5A_018020.
  D-Cysteine => Pyruvate. D-Cysteine + H2O <=> Hydrogen sulfide + Ammonia + Pyruvate (R01874, EC 4.4.1.15). Catalysed by D-cysteine desulfhydrase: dcyD (Q5A_015250).
  L-Cystine => Thiocysteine. L-Cystine + H2O <=> Pyruvate + Ammonia + Thiocysteine (R02408, EC 4.4.1.1, 4.4.1.13). Catalysed by cystathionine gamma-lyase: metC_1; cysteine-S-conjugate beta-lyase: metC_2; cysteine-S-conjugate beta-lyase: patB_1, patB_2.
  L-Serine => Dehydroalanine. L-Serine <=> Dehydroalanine + H2O (R00590, EC 4.3.1.17). Catalysed by L-serine dehydratase: sdaB (Q5A_008110), sdaA (Q5A_014720).
  O-Phospho-L-serine <=> 3-Phosphonooxypyruvate. O-Phospho-L-serine + 2-Oxoglutarate <=> 3-Phosphonooxypyruvate + L-Glutamate (R04173, EC 2.6.1.52). Catalysed by phosphoserine aminotransferase: serC (Q5A_008475).
  3-Phosphonooxypyruvate <=> 3-Phospho-D-glycerate. 3-Phospho-D-glycerate + NAD+ <=> 3-Phosphonooxypyruvate + NADH + H+ (R01513, EC 1.1.1.95). Catalysed by D-3-phosphoglycerate dehydrogenase / 2-oxoglutarate reductase: yoaD (Q5A_013120), serA (Q5A_020830).
  O-Phospho-L-serine => L-Cysteine. O-Phospho-L-serine + Hydrogen sulfide <=> L-Cysteine + Orthophosphate (R07274, EC 2.5.1.47). Catalysed by cysteine synthase: sbnA_1, cysK.
  O-Acetyl-L-serine => S-Sulfo-L-cysteine. O-Acetyl-L-serine + Thiosulfate <=> S-Sulfo-L-cysteine + Acetate (R03132, EC 2.5.1.144). Catalysed by S-sulfo-L-cysteine synthase (O-acetyl-L-serine-dependent): cysM_2 (Q5A_018270).
  L-Methionine S-oxide => L-Methionine. L-Methionine + Thioredoxin disulfide + H2O <=> L-Methionine S-oxide + Thioredoxin (R02025, EC 1.8.4.14). Catalysed by L-methionine (R)-S-oxide reductase: msrC (Q5A_010680).
  (2R)-3-Sulfolactate <=> 3-Sulfopyruvate. (2R)-3-Sulfolactate + NAD+ <=> 3-Sulfopyruvate + NADH + H+ (R07136, EC 1.1.1.37). Catalysed by malate dehydrogenase: mdh_1 (Q5A_001900).

## Modules complete in this genome
  Cysteine biosynthesis, serine => cysteine (M00021)
  Methionine degradation (M00035)
  Methionine salvage pathway (M00034)
  Cysteine biosynthesis, homocysteine + serine => cysteine (M00338)
  Methionine biosynthesis, aspartate => homoserine => methionine (M00017)
